Pathway: Glyoxylate and dicarboxylate metabolism - Methanocaldococcus vulcanius
KEGG pathway mvu00630
Organism: Methanocaldococcus vulcanius (Prokaryotes > Archaea > Methanobacteriota > Methanocaldococcus)
Derived from the reference map by orthology, which does not show that the pathway is active here.
Class: Metabolism > Carbohydrate metabolism

Reactions:
Acetyl-CoA => Acetoacetyl-CoA. 2 Acetyl-CoA <=> CoA + Acetoacetyl-CoA (R00238, EC 2.3.1.9). Catalysed by acetyl-CoA C-acetyltransferase: Metvu_0550.
D-Ribulose 1,5-bisphosphate => 2-Phosphoglycolate + 3-Phospho-D-glycerate. D-Ribulose 1,5-bisphosphate + Oxygen <=> 3-Phospho-D-glycerate + 2-Phosphoglycolate (R03140, EC 4.1.1.39). Catalysed by ribulose-bisphosphate carboxylase large chain: Metvu_0984.
Glycine => L-Serine. 5,10-Methylenetetrahydrofolate + Glycine + H2O <=> Tetrahydrofolate + L-Serine (R00945, EC 2.1.2.1). Catalysed by glycine hydroxymethyltransferase: Metvu_0753.
Glycine => Ammonia. Glycine + Tetrahydrofolate + NAD+ <=> 5,10-Methylenetetrahydrofolate + Ammonia + CO2 + NADH + H+ (R01221, EC 1.4.1.27). Catalysed by dihydrolipoyl dehydrogenase: Metvu_1312.
(S)-Malate <=> Oxaloacetate. (S)-Malate + NAD+ <=> Oxaloacetate + NADH + H+ (R00342, EC 1.1.1.37). Catalysed by malate dehydrogenase: Metvu_0361.
L-Glutamate => L-Glutamine. ATP + L-Glutamate + Ammonia <=> ADP + Orthophosphate + L-Glutamine (R00253, EC 6.3.1.2). Catalysed by glutamine synthetase: Metvu_1725.

Compounds on the reference map, across all species:
Oxygen; CO2; Ammonia; Pyruvate; Acetyl-CoA; L-Glutamate; 2-Oxoglutarate; Hydrogen peroxide; Acetate; Oxaloacetate; Glycine; Succinate; Glyoxylate; Formate; L-Glutamine; L-Serine; Succinyl-CoA; Propanoyl-CoA; Glycerone phosphate; Butanoyl-CoA; (S)-Malate; Citrate; Glycolate; Hydroxypyruvate; 3-Phospho-D-glycerate; Oxalate; D-Glycerate; Glycolaldehyde; Isocitrate; Oxalyl-CoA; Acetoacetyl-CoA; cis-Aconitate; meso-Tartaric acid; 2-Phospho-D-glycerate; (S)-Methylmalonyl-CoA; Formyl-CoA; Crotonoyl-CoA; Pentanoyl-CoA; (R,R)-Tartaric acid; Dihydroxyfumarate; 2-Phosphoglycolate; 4-Hydroxy-2-oxoglutarate; 2-Hydroxy-3-oxopropanoate; D-Ribulose 1,5-bisphosphate; (R)-Methylmalonyl-CoA; Ethylene glycol; Mesaconate; 3-Ethylmalate; 3-Oxalomalate; 3-Propylmalate; Formyl phosphate; 2-Hydroxy-3-oxoadipate; 2-Hydroxy-3-oxosuccinate; trans-2,3-Epoxysuccinate; (R)-3-Hydroxybutanoyl-CoA; L-threo-3-Methylaspartate; L-Malyl-CoA; L-erythro-3-Methylmalyl-CoA; 2-Methylfumaryl-CoA; N-Formylderivatives; (2S)-Ethylmalonyl-CoA; (2S)-Methylsuccinyl-CoA; (2R)-Ethylmalonyl-CoA; D-Ribulose 1-phosphate

Modules complete in this genome:
Pentose bisphosphate pathway (nucleoside degradation), archaea, nucleoside/NMP => 3-PGA/glycerone phosphate (M00968)

Related pathways:
Glycolysis / Gluconeogenesis; Citrate cycle (TCA cycle); Pentose phosphate pathway; Fatty acid degradation; Purine metabolism; Alanine, aspartate and glutamate metabolism; Glycine, serine and threonine metabolism; Pyruvate metabolism; Carbon fixation by Calvin cycle; Vitamin B6 metabolism; Nitrogen metabolism
